One subsystem of EMBL GEMs Treponema saccharophilum DSM 2985, a genome-scale metabolic model of Treponema saccharophilum DSM 2985: 3 reactions and 4 genes.
The model file names no subsystems; reactions are grouped by the subsystem or pathway that their identifiers have in BiGG, VMH, KEGG or MetaCyc, so a group may be only a fragment of its pathway.

1. Adenylate kinase (Inorganic triphosphate), EC 2.7.4.3
   AMP + Inorganic triphosphate <=> ADP + Diphosphate  (cytosol)
   Genes: WP_002703034.1

2. CMP deaminase, EC 3.5.4.12
   CMP + H+ + H2O => Ammonium + UMP  (cytosol)
   Genes: WP_002706452.1

3. CTP synthase  NH3, EC 6.3.4.2
   ATP + Ammonium + UTP => ADP + CTP + 2 H+ + Phosphate  (cytosol)
   Genes: WP_002702179.1 or WP_002702342.1

Subsystem: Nucleotide Metabolism